Adenosylcobalamin biosynthesis in Johnsonella ignava ATCC 51276

Class: Cofactor biosynthesis. Proteins placed by automatic annotation (unreviewed entries).

Sub-pathway: adenosylcobalamin from cob(II)yrinate a,c-diamide
Step 5 of 7: adenosylcobinamide-phosphate guanylyltransferase (EC 2.7.7.62); adenosylcobinamide kinase (EC 2.7.1.156). Genes: HMPREF9333_02138 (G5GKP5)
  adenosylcob(III)inamide phosphate + GTP + H(+) = adenosylcob(III)inamide-GDP + diphosphate [RHEA:22712]
  adenosylcob(III)inamide + GTP = adenosylcob(III)inamide phosphate + GDP + H(+) [RHEA:15765]
  adenosylcob(III)inamide + ATP = adenosylcob(III)inamide phosphate + ADP + H(+) [RHEA:15769]
Step 7 of 7: adenosylcobinamide-GDP ribazoletransferase (EC 2.7.8.26). Genes: cobS (HMPREF9333_02139, G5GKP6)
  alpha-ribazole 5'-phosphate + adenosylcob(III)inamide-GDP = adenosylcob(III)alamin 5'-phosphate + GMP + H(+) [RHEA:23560]
  alpha-ribazole + adenosylcob(III)inamide-GDP = adenosylcob(III)alamin + GMP + H(+) [RHEA:16049]

Not placed at a step:
Other members. Genes: HMPREF9333_00529 (G5GG40), HMPREF9333_00530 (G5GG41), HMPREF9333_00531 (G5GG42), cobD (HMPREF9333_00534, G5GG45), cobQ (HMPREF9333_00536, G5GG47), HMPREF9333_00537 (G5GG48), cbiM (HMPREF9333_00806, G5GGW6), cbiN (HMPREF9333_00807, G5GGW7)
